Organism: Belnapia rosea. Proteins placed by automatic annotation (unreviewed entries).

Sub-pathway: protoheme from protoporphyrin-IX
Step 1 of 1: protoporphyrin ferrochelatase (EC 4.98.1.1); coproporphyrin ferrochelatase (EC 4.99.1.9). Genes: hemH (SAMN04487779_100323, A0A1G6QHF0)
  heme b + 2 H(+) = protoporphyrin IX + Fe(2+) [RHEA:22584]
  Fe-coproporphyrin III + 2 H(+) = coproporphyrin III + Fe(2+) [RHEA:49572]

Pathway: protoheme biosynthesis (porphyrin-containing compound metabolism) in Belnapia rosea.
